Gut microbiome atlas model msp_1718: Sulfur metabolism
Organism: unclassified Blautia (metagenomic species pangenome msp_1718)
3 reactions.
The model file names no subsystems; reactions are grouped by the subsystem or pathway that their identifiers have in BiGG, VMH, KEGG or MetaCyc, so a group may be only a fragment of its pathway.

1. 3'-Phospho-5'-adenylyl sulfate 3'(2')-phosphohydrolase (rxn00360), EC 3.1.3.7
   H2O + 3-phosphoadenylylsulfate => Phosphate + H+ + APS  (cytosol)

2. adenosine 3',5'-bisphosphate,sulfite:oxidized-thioredoxin oxidoreductase (rxn05239), EC 1.8.4.8
   3-phosphoadenylylsulfate + trdrd => Adenosine 3-5-bisphosphate + Sulfite + trdox  (cytosol)

3. thiosulfate:cyanide sulfurtranserase (rxn01416), EC 2.8.1.1
   Sulfite + Thiocyanate => HCN + H2S2O3  (cytosol)